Alternate Carbon Metabolism in Helcococcus sueciensis DSM 17243
Subsystem of EMBL GEMs Helcococcus sueciensis DSM 17243, a genome-scale metabolic model of Helcococcus sueciensis DSM 17243. It holds 71 reactions and 41 genes.
The model file names no subsystems; reactions are grouped by the subsystem or pathway that their identifiers have in BiGG, VMH, KEGG or MetaCyc, so a group may be only a fragment of its pathway.

1. 2hh24dd hydratase
   H2O + 2-Hydroxyhepta-2-4-dienedioate => 2,4-Dihydroxyhept-2-enedioate  (cytosol)
   Genes: WP_027348241.1

2. 2,4-dihydroxyhept-2-ene-1,7-dioic acid aldolase, EC 4.1.2.52
   2,4-Dihydroxyhept-2-enedioate => Pyruvate + Succinic semialdehyde  (cytosol)

3. 2-dehydro-3-deoxy-6-phosphogalactonate aldolase, EC 4.1.2.55
   2-Dehydro-3-deoxy-D-galactonate 6-phosphate <=> Glyceraldehyde 3-phosphate + Pyruvate  (cytosol)

4. Tagatose-bisphosphate aldolase, EC 4.1.2.40
   D-Tagatose 1,6-biphosphate <=> Dihydroxyacetone phosphate + Glyceraldehyde 3-phosphate  (cytosol)

5. Glycerol-3-phosphate dehydrogenase (NADP), EC 1.1.1.94
   Glycerol 3-phosphate + NADP+ <=> Dihydroxyacetone phosphate + H+ + NADPH  (cytosol)
   Genes: WP_027347376.1

6. Alpha-amylase
   1,4-alpha-D-glucan => Maltohexaose  (cytosol)
   Genes: WP_034595811.1

7. Amylomaltase (maltohexaose), EC 2.4.1.25
   Maltose + Maltohexaose => D-Glucose + Maltoheptaose  (cytosol)
   Genes: WP_051177451.1

8. Maltodextrin glucosidase (maltoheptaose), EC 3.2.1.20
   H2O + Maltoheptaose => D-Glucose + Maltohexaose  (cytosol)
   Genes: WP_027348101.1 or WP_027348484.1

9. Maltodextrin glucosidase (maltohexaose), EC 3.2.1.20
   H2O + Maltohexaose => D-Glucose + Maltopentaose  (cytosol)
   Genes: WP_027348101.1 or WP_027348484.1

10. Amylomaltase (maltopentaose), EC 2.4.1.25
   Maltose + Maltopentaose => D-Glucose + Maltohexaose  (cytosol)
   Genes: WP_051177451.1

11. Maltodextrin phosphorylase (maltohexaose), EC 2.4.1.1
   Maltohexaose + Phosphate <=> D-Glucose 1-phosphate + Maltopentaose  (cytosol)
   Genes: WP_027348059.1

12. Maltodextrin phosphorylase (maltopentaose), EC 2.4.1.1
   Maltopentaose + Phosphate <=> D-Glucose 1-phosphate + Maltotetraose  (cytosol)
   Genes: WP_027348059.1

13. Maltodextrin phosphorylase (maltoheptaose), EC 2.4.1.1
   Maltoheptaose + Phosphate <=> D-Glucose 1-phosphate + Maltohexaose  (cytosol)
   Genes: WP_027348059.1

14. Phosphoglucomutase, EC 5.4.2.5
   D-Glucose 1-phosphate <=> D-Glucose 6-phosphate  (cytosol)
   Genes: WP_027348017.1

15. Fructoselysine phosphate deglycase
   Fructoselysine Phosphate + H2O <=> D-Glucose 6-phosphate + L-Lysine  (cytosol)

16. Amylomaltase (maltotetraose), EC 2.4.1.25
   Maltose + Maltotetraose => D-Glucose + Maltopentaose  (cytosol)
   Genes: WP_051177451.1

17. Maltodextrin glucosidase (maltopentaose), EC 3.2.1.74
   H2O + Maltopentaose => D-Glucose + Maltotetraose  (cytosol)
   Genes: WP_027348101.1 or WP_027348484.1

18. Maltodextrin glucosidase (maltotetraose)
   H2O + Maltotetraose => D-Glucose + Maltotriose  (cytosol)
   Genes: WP_027348101.1 or WP_027348484.1

19. Amylomaltase (maltotriose), EC 2.4.1.25
   Maltose + Maltotriose => D-Glucose + Maltotetraose  (cytosol)
   Genes: WP_051177451.1

20. Maltodextrin glucosidase (maltotriose), EC 3.2.1.20
   H2O + Maltotriose => D-Glucose + Maltose  (cytosol)
   Genes: WP_027348101.1 or WP_027348484.1

21. N-acetylmuramate 6-phosphate hydrolase, EC 4.2.1.126
   N-acetylmuramate 6-phosphate + H2O => N-Acetyl-D-glucosamine 6-phosphate + D-Lactate  (cytosol)
   Genes: WP_027348041.1

22. N-acetylglucosamine-6-phosphate deacetylase, EC 3.5.1.25
   N-Acetyl-D-glucosamine 6-phosphate + H2O => Acetate + D-Glucosamine 6-phosphate  (cytosol)
   Genes: WP_027348168.1

23. Glucosamine-6-phosphate deaminase, EC 3.5.99.6
   D-Glucosamine 6-phosphate + H2O => D-Fructose 6-phosphate + Ammonium  (cytosol)
   Genes: WP_027348323.1

24. D-fructose 6-phosphate phosphatase
   D-Fructose 6-phosphate + H2O => D-Fructose + Phosphate  (cytosol)
   Genes: WP_027347614.1

25. Hexokinase (D-fructose:ATP), EC 2.7.1.4
   ATP + D-Fructose => ADP + D-Fructose 6-phosphate + H+  (cytosol)
   Genes: WP_027348450.1

26. Mannose-6-phosphate isomerase, EC 5.3.1.8
   D-Mannose 6-phosphate <=> D-Fructose 6-phosphate  (cytosol)
   Genes: WP_027348377.1

27. N-acetylmannosamine 6-phosphate epimerase, EC 5.1.3.9
   N-Acetyl-D-mannosamine 6-phosphate <=> N-Acetyl-D-glucosamine 6-phosphate  (cytosol)

28. Alcohol dehydrogenase (glycerol), EC 1.1.1.72
   D-Glyceraldehyde + H+ + NADH <=> Glycerol + NAD+  (cytosol)
   Genes: WP_027348218.1

29. Glycerol dehydrogenase, EC 1.1.1.6
   Glycerol + NAD+ => Dihydroxyacetone + H+ + NADH  (cytosol)
   Genes: WP_027347989.1

30. Glycerol kinase, EC 2.7.1.30
   ATP + Glycerol => ADP + Glycerol 3-phosphate + H+  (cytosol)
   Genes: WP_027348420.1

31. Glycerol-3-phosphatase, EC 3.1.3.21
   Glycerol 3-phosphate + H2O => Glycerol + Phosphate  (cytosol)
   Genes: WP_027347614.1

32. Alcohol dehydrogenase (butanol), EC 1.1.1, 1.1.1.-
   NAD+ + Butanol <=> Butanal + H+ + NADH  (cytosol)
   Genes: WP_027348218.1

33. Butyraldehyde:ferredoxin oxidoreductase
   Butanal + H2O + Ferredoxin (oxidized form 4:2) <=> Butyrate (n-C4:0) + 3 H+ + Ferredoxin (reduced form 4:2)  (cytosol)

34. Pyruvate synthase
   2-Oxobutanoate + CoA + Ferredoxin (oxidized form 4:2) <=> CO2 + H+ + Propanoyl-CoA + Ferredoxin (reduced form 4:2)  (cytosol)

35. Phosphate acetyltransferase, EC 2.3.1.8
   Phosphate + Propanoyl-CoA => CoA + Propanoyl phosphate  (cytosol)
   Genes: WP_027347912.1

36. Propionate kinase, EC 2.7.2.15
   ADP + Propanoyl phosphate <=> ATP + Propionate (n-C3:0)  (cytosol)
   Genes: WP_027347717.1

37. Acetate-CoA ligase (ADP-forming), EC 6.2.1.13
   ATP + CoA + Propionate (n-C3:0) => ADP + Phosphate + Propanoyl-CoA  (cytosol)

38. Allantoate amidohydrolase, EC 3.5.3.9
   Allantoate + 2 H+ + 2 H2O => CO2 + 2 Ammonium + (-)-Ureidoglycolate  (cytosol)

39. N-acetyl-D-mannosamine kinase, EC 2.7.1.60
   N-Acetyl-D-mannosamine + ATP => N-Acetyl-D-mannosamine 6-phosphate + ADP + H+  (cytosol)
   Genes: WP_034595810.1

40. L-fucose isomerase, EC 5.3.1.3
   D Arabinose <=> D-Ribulose  (cytosol)
   Genes: WP_027347295.1

41. L-arabinose isomerase, EC 5.3.1.4
   L-Arabinose <=> L-Ribulose  (cytosol)

42. L-ribulokinase (L-ribulose), EC 2.7.1.16
   ATP + L-Ribulose => ADP + H+ + L-Ribulose 5-phosphate  (cytosol)

43. L-ribulose-phosphate 4-epimerase, EC 5.1.3.4
   L-Ribulose 5-phosphate <=> D-Xylulose 5-phosphate  (cytosol)
   Genes: WP_051177440.1

44. Arginine deiminase, EC 3.5.3.6
   L-Arginine + H2O => L-Citrulline + Ammonium  (cytosol)
   Genes: WP_027348303.1

45. Deoxyribokinase, EC 2.7.1.15
   ATP + Deoxyribose => 2-Deoxy-D-ribose 5-phosphate + ADP + H+  (cytosol)
   Genes: WP_027347861.1 or WP_027348378.1

46. Deoxyribose-phosphate aldolase, EC 4.1.2.4
   2-Deoxy-D-ribose 5-phosphate => Acetaldehyde + Glyceraldehyde 3-phosphate  (cytosol)
   Genes: WP_027347994.1

47. Fatty acid oxidation (Butanoyl-CoA )
   Butanoyl-CoA + FAD + H2O + NAD+ => Acetoacetyl-CoA + FADH2 + H+ + NADH  (cytosol)

48. Beta-fructofuranosidase, EC 3.2.1.26
   H2O + Sucrose 6-phosphate => D-Fructose + D-Glucose 6-phosphate  (cytosol)
   Genes: WP_027348451.1

49. Fructose-1-phosphate kinase, EC 2.7.1.56
   ATP + D-Fructose 1-phosphate => ADP + D-Fructose 1,6-bisphosphate + H+  (cytosol)
   Genes: WP_027347936.1 or WP_027348390.1

50. Fructoselysine 3-epimerase
   Psicoselysine <=> Fructoselysine  (cytosol)
   Genes: WP_027348382.1

51. Fructoselysine Kinase
   ATP + Fructoselysine => ADP + Fructoselysine Phosphate + H+  (cytosol)

52. Galactonate dehydratase, EC 4.2.1.6
   D-Galactonate => 2-Dehydro-3-deoxy-D-galactonate + H2O  (cytosol)
   Genes: WP_027347884.1

53. 2-dehydro-3-deoxygalactonokinase, EC 2.7.1.58
   2-Dehydro-3-deoxy-D-galactonate + ATP => 2-Dehydro-3-deoxy-D-galactonate 6-phosphate + ADP + H+  (cytosol)

54. A-galactosidase (melibiose), EC 3.2.1.22
   H2O + Melibiose => D-Galactose + D-Glucose  (cytosol)
   Genes: WP_027348484.1

55. Galactokinase, EC 2.7.1.6
   ATP + D-Galactose <=> ADP + Alpha-D-Galactose 1-phosphate + H+  (cytosol)
   Genes: WP_027348437.1

56. L-idonate 5-dehydrogenase, EC 1.1.1.366
   5-Dehydro-D-gluconate + H+ + NADH <=> L-Idonate + NAD+  (cytosol)

57. B-galactosidase, EC 3.2.1.23
   H2O + Lactose => D-Galactose + D-Glucose  (cytosol)
   Genes: WP_084510080.1

58. B-galactosidase, EC 3.2.1.23
   H2O + Lactose => D-Galactose + D-Glucose  (periplasm)

59. Methylmalonyl-CoA mutase
   Succinyl-CoA => (S)-Methylmalonyl-CoA  (cytosol)

60. 2-Oxobutanoate formate lyase, EC 2.3.1.54
   2-Oxobutanoate + CoA => Formate + Propanoyl-CoA  (cytosol)
   Genes: WP_027347657.1 and WP_027347659.1

61. Phosphofructokinase, EC 2.7.1.56
   ATP + D-Tagatose 6-phosphate => ADP + H+ + D-Tagatose 1,6-biphosphate  (cytosol)
   Genes: WP_027347511.1 or WP_027348278.1

62. Phosphomannomutase, EC 5.4.2.8
   D-Mannose 1-phosphate <=> D-Mannose 6-phosphate  (cytosol)
   Genes: WP_027347334.1

63. Mannose 6-phosphate phosphatase
   H2O + D-Mannose 6-phosphate => D-Mannose + Phosphate  (cytosol)
   Genes: WP_027347614.1

64. Hexokinase (D-mannose:ATP), EC 2.7.1.7
   ATP + D-Mannose => ADP + H+ + D-Mannose 6-phosphate  (cytosol)

65. Ribose 5-phosphate phosphatase
   H2O + Alpha-D-Ribose 5-phosphate => Phosphate + D-Ribose  (periplasm)

66. Sucrose hydrolyzing enzyme, EC 3.2.1.48
   H2O + Sucrose => D-Fructose + D-Glucose  (cytosol)
   Genes: WP_027348101.1 or WP_027348451.1

67. Trehalose-6-phosphate hydrolase, EC 3.2.1.93
   H2O + Alpha,alpha'-Trehalose 6-phosphate => D-Glucose 6-phosphate + D-Glucose  (cytosol)
   Genes: WP_027347858.1

68. Alpha,alpha-trehalase (periplasm), EC 3.2.1.28
   H2O + Trehalose => 2 D-Glucose  (periplasm)

69. UDPglucose 4-epimerase, EC 5.1.3.2
   UDPglucose <=> UDPgalactose  (cytosol)
   Genes: WP_027347791.1 or WP_027347962.1

70. Ribose 5-phosphate phosphatase
   H2O + Alpha-D-Ribose 5-phosphate => Phosphate + D-Ribose  (cytosol)
   Genes: WP_027347614.1

71. Ribokinase, EC 2.7.1.15
   ATP + D-Ribose => ADP + H+ + Alpha-D-Ribose 5-phosphate  (cytosol)
   Genes: WP_027347861.1 or WP_027348378.1